AMP biosynthesis via salvage pathway in Streptomyces solincola

Class: Purine metabolism. Proteins placed by automatic annotation (unreviewed entries).

Sub-pathway: AMP from ADP
Step 1 of 1: adenylate kinase (EC 2.7.4.3). Genes: adk (C6N75_08875, A0A2S9PYR8)
  AMP + ATP = 2 ADP [RHEA:12973]

Sub-pathway: AMP from adenine
Step 1 of 1: adenine phosphoribosyltransferase (EC 2.4.2.7). Genes: apt (C6N75_22855, A0A2S9PRC9)
  AMP + diphosphate = 5-phospho-alpha-D-ribose 1-diphosphate + adenine [RHEA:16609]
